One subsystem of Aeromonas_bestiarum_S27_bc27_testmultiplegenomes (TheMEMOLab/SalmonMicrobialGenomeAtlas_SMGA), a genome-scale metabolic model of Aeromonas bestiarum: 13 reactions and 12 genes.

1. ATP:2-deoxy-5-hydroxymethylcytidine-5-diphosphate phosphotransferase
   2-Deoxy-5-hydroxymethylcytidine-5-diphosphate + ATP <=> 2-Deoxy-5-hydroxymethylcytidine-5-triphosphate + ADP  (cytosol)
   Genes: Aeromonas_bestiarum_S27_bc27__testmultiplegenomes.RAST.CDS.135

2. Cytosine Deaminase, EC 3.5.4.1
   cytosine + H2O + H+ => Ammonium + uracil  (cytosol)
   Genes: Aeromonas_bestiarum_S27_bc27__testmultiplegenomes.RAST.CDS.3138

3. Pyrimidine-Nucleoside Phosphorylase (Uracil), EC 2.4.2.2, 2.4.2.3
   phosphate + Uridine <=> alpha-D-Ribose 1-phosphate + uracil  (cytosol)
   Genes: Aeromonas_bestiarum_S27_bc27__testmultiplegenomes.RAST.CDS.1593

4. DUTP Diphosphatase, EC 3.6.1.-, 3.6.1.23, 3.6.1.9
   dUTP + H2O => dUMP + H+ + Diphosphate  (cytosol)
   Genes: Aeromonas_bestiarum_S27_bc27__testmultiplegenomes.RAST.CDS.3018

5. 5-Nucleotidase (dUMP), EC 3.1.3.5, 3.1.3.89
   dUMP + H2O => Deoxyuridine + phosphate  (cytosol)
   Genes: Aeromonas_bestiarum_S27_bc27__testmultiplegenomes.RAST.CDS.3958 or Aeromonas_bestiarum_S27_bc27__testmultiplegenomes.RAST.CDS.3958 or (Aeromonas_bestiarum_S27_bc27__testmultiplegenomes.RAST.CDS.4324 or Aeromonas_bestiarum_S27_bc27__testmultiplegenomes.RAST.CDS.2093 or Aeromonas_bestiarum_S27_bc27__testmultiplegenomes.RAST.CDS.427) or (Aeromonas_bestiarum_S27_bc27__testmultiplegenomes.RAST.CDS.3958 or Aeromonas_bestiarum_S27_bc27__testmultiplegenomes.RAST.CDS.3155 or Aeromonas_bestiarum_S27_bc27__testmultiplegenomes.RAST.CDS.1429)

6. 5-Methylcytosine aminohydrolase
   5-Methylcytosine + H2O + H+ => Ammonium + Thymine  (cytosol)
   Genes: Aeromonas_bestiarum_S27_bc27__testmultiplegenomes.RAST.CDS.3138

7. Thymidine Phosphorylase, EC 2.4.2.2, 2.4.2.4
   phosphate + Thymidine <=> 2-Deoxy-D-ribose 1-phosphate + Thymine  (cytosol)
   Genes: Aeromonas_bestiarum_S27_bc27__testmultiplegenomes.RAST.CDS.2450

8. 5-Nucleotidase (UMP), EC 3.1.3.5
   H2O + UMP => phosphate + Uridine  (cytosol)
   Genes: (Aeromonas_bestiarum_S27_bc27__testmultiplegenomes.RAST.CDS.1429 or Aeromonas_bestiarum_S27_bc27__testmultiplegenomes.RAST.CDS.3155 or Aeromonas_bestiarum_S27_bc27__testmultiplegenomes.RAST.CDS.3958) or (Aeromonas_bestiarum_S27_bc27__testmultiplegenomes.RAST.CDS.427 or Aeromonas_bestiarum_S27_bc27__testmultiplegenomes.RAST.CDS.2093 or Aeromonas_bestiarum_S27_bc27__testmultiplegenomes.RAST.CDS.4324) or Aeromonas_bestiarum_S27_bc27__testmultiplegenomes.RAST.CDS.3958

9. 5-Nucleotidase (dCMP), EC 3.1.3.5, 3.1.3.89
   dCMP + H2O => Deoxycytidine + phosphate  (cytosol)
   Genes: Aeromonas_bestiarum_S27_bc27__testmultiplegenomes.RAST.CDS.3958 or (Aeromonas_bestiarum_S27_bc27__testmultiplegenomes.RAST.CDS.4324 or Aeromonas_bestiarum_S27_bc27__testmultiplegenomes.RAST.CDS.2093 or Aeromonas_bestiarum_S27_bc27__testmultiplegenomes.RAST.CDS.427) or (Aeromonas_bestiarum_S27_bc27__testmultiplegenomes.RAST.CDS.1429 or Aeromonas_bestiarum_S27_bc27__testmultiplegenomes.RAST.CDS.3958 or Aeromonas_bestiarum_S27_bc27__testmultiplegenomes.RAST.CDS.3155)

10. Deoxycytidine Deaminase, EC 3.5.4.5
   Deoxycytidine + H2O + H+ => Deoxyuridine + Ammonium  (cytosol)
   Genes: Aeromonas_bestiarum_S27_bc27__testmultiplegenomes.RAST.CDS.519

11. 5-Nucleotidase (CMP), EC 3.1.3.5, 3.1.3.91
   CMP + H2O => Cytidine + phosphate  (cytosol)
   Genes: (Aeromonas_bestiarum_S27_bc27__testmultiplegenomes.RAST.CDS.3155 or Aeromonas_bestiarum_S27_bc27__testmultiplegenomes.RAST.CDS.3958 or Aeromonas_bestiarum_S27_bc27__testmultiplegenomes.RAST.CDS.1429) or (Aeromonas_bestiarum_S27_bc27__testmultiplegenomes.RAST.CDS.2093 or Aeromonas_bestiarum_S27_bc27__testmultiplegenomes.RAST.CDS.4324 or Aeromonas_bestiarum_S27_bc27__testmultiplegenomes.RAST.CDS.427) or Aeromonas_bestiarum_S27_bc27__testmultiplegenomes.RAST.CDS.3958

12. Cytidine Deaminase, EC 3.5.4.5
   Cytidine + H2O + H+ => Ammonium + Uridine  (cytosol)
   Genes: Aeromonas_bestiarum_S27_bc27__testmultiplegenomes.RAST.CDS.519

13. 5-Nucleotidase (dTMP), EC 3.1.3.35, 3.1.3.5, 3.1.3.89
   dTMP + H2O => phosphate + Thymidine  (cytosol)
   Genes: (Aeromonas_bestiarum_S27_bc27__testmultiplegenomes.RAST.CDS.1429 or Aeromonas_bestiarum_S27_bc27__testmultiplegenomes.RAST.CDS.3155 or Aeromonas_bestiarum_S27_bc27__testmultiplegenomes.RAST.CDS.3958) or (Aeromonas_bestiarum_S27_bc27__testmultiplegenomes.RAST.CDS.427 or Aeromonas_bestiarum_S27_bc27__testmultiplegenomes.RAST.CDS.2093 or Aeromonas_bestiarum_S27_bc27__testmultiplegenomes.RAST.CDS.4324) or Aeromonas_bestiarum_S27_bc27__testmultiplegenomes.RAST.CDS.3958

Subsystem: Pyrimidine catabolism